Glycerophospholipid metabolism in Planktothrix serta PCC 8927

Class: Membrane lipid metabolism. Proteins placed by automatic annotation (unreviewed entries).

Member: glycerol-3-phosphate dehydrogenase [NAD(P)(+)] (EC 1.1.1.94); glycerol-3-phosphate dehydrogenase (NAD(+)) (EC 1.1.1.8). Genes: gpsA (PL8927_330023, A0A7Z9DZB5)
  sn-glycerol 3-phosphate + NAD(+) = dihydroxyacetone phosphate + NADH + H(+) [RHEA:11092]
  sn-glycerol 3-phosphate + NADP(+) = dihydroxyacetone phosphate + NADPH + H(+) [RHEA:11096]
